Organism: Flagellimonas alvinocaridis. Proteins placed by automatic annotation (unreviewed entries).

Member: D-alanine--D-alanine ligase (EC 6.3.2.4). Genes: ddl (EZV76_09760, A0A4S8RKU3)
  2 D-alanine + ATP = D-alanyl-D-alanine + ADP + phosphate + H(+) [RHEA:11224]
Member: UDP-N-acetylmuramate dehydrogenase (EC 1.3.1.98). Genes: murB (EZV76_09860, A0A4S8RM47)
  UDP-N-acetyl-alpha-D-muramate + NADP(+) = UDP-N-acetyl-3-O-(1-carboxyvinyl)-alpha-D-glucosamine + NADPH + H(+) [RHEA:12248]
Member: glutamate racemase (EC 5.1.1.3). Genes: murI (EZV76_10880, A0A4S8RNA8)
  L-glutamate = D-glutamate [RHEA:12813]
Member: UDP-N-acetylmuramoyl-L-alanine--D-glutamate ligase (EC 6.3.2.9). Genes: murD (EZV76_10370, A0A4S8RVF0)
  UDP-N-acetyl-alpha-D-muramoyl-L-alanine + D-glutamate + ATP = UDP-N-acetyl-alpha-D-muramoyl-L-alanyl-D-glutamate + ADP + phosphate + H(+) [RHEA:16429]
Member: UDP-N-acetylglucosamine 1-carboxyvinyltransferase (EC 2.5.1.7). Genes: murA (EZV76_15370, A0A4S8RI75)
  phosphoenolpyruvate + UDP-N-acetyl-alpha-D-glucosamine = UDP-N-acetyl-3-O-(1-carboxyvinyl)-alpha-D-glucosamine + phosphate [RHEA:18681]
Member: UDP-N-acetylmuramate--L-alanine ligase (EC 6.3.2.8). Genes: murC (EZV76_10355, A0A4V4HX12)
  UDP-N-acetyl-alpha-D-muramate + L-alanine + ATP = UDP-N-acetyl-alpha-D-muramoyl-L-alanine + ADP + phosphate + H(+) [RHEA:23372]
Member: UDP-N-acetylmuramoyl-L-alanyl-D-glutamate--2,6-diaminopimelate ligase (EC 6.3.2.13). Genes: murE (EZV76_10380, A0A4S8RNH3)
  UDP-N-acetyl-alpha-D-muramoyl-L-alanyl-D-glutamate + meso-2,6-diaminopimelate + ATP = UDP-N-acetyl-alpha-D-muramoyl-L-alanyl-gamma-D-glutamyl-meso-2,6-diaminopimelate + ADP + phosphate + H(+) [RHEA:23676]
Member: UDP-N-acetylmuramoyl-tripeptide--D-alanyl-D-alanine ligase (EC 6.3.2.10). Genes: murF (EZV76_05240, A0A4V4HX76)
  D-alanyl-D-alanine + UDP-N-acetyl-alpha-D-muramoyl-L-alanyl-gamma-D-glutamyl-meso-2,6-diaminopimelate + ATP = UDP-N-acetyl-alpha-D-muramoyl-L-alanyl-gamma-D-glutamyl-meso-2,6-diaminopimeloyl-D-alanyl-D-alanine + ADP + phosphate + H(+) [RHEA:28374]
Member: phospho-N-acetylmuramoyl-pentapeptide-transferase (EC 2.7.8.13). Genes: mraY (EZV76_10375, A0A4S8RMF1)
  UDP-N-acetyl-alpha-D-muramoyl-L-alanyl-gamma-D-glutamyl-meso-2,6-diaminopimeloyl-D-alanyl-D-alanine + di-trans,octa-cis-undecaprenyl phosphate = di-trans,octa-cis-undecaprenyl diphospho-N-acetyl-alpha-D-muramoyl-L-alanyl-D-glutamyl-meso-2,6-diaminopimeloyl-D-alanyl-D-alanine + UMP [RHEA:28386]
Member: undecaprenyldiphospho-muramoylpentapeptide beta-N-acetylglucosaminyltransferase (EC 2.4.1.227). Genes: murG (EZV76_10360, A0A4S8RL63)
  di-trans,octa-cis-undecaprenyl diphospho-N-acetyl-alpha-D-muramoyl-L-alanyl-D-glutamyl-meso-2,6-diaminopimeloyl-D-alanyl-D-alanine + UDP-N-acetyl-alpha-D-glucosamine = di-trans,octa-cis-undecaprenyl diphospho-[N-acetyl-alpha-D-glucosaminyl-(1->4)]-N-acetyl-alpha-D-muramoyl-L-alanyl-D-glutamyl-meso-2,6-diaminopimeloyl-D-alanyl-D-alanine + UDP + H(+) [RHEA:31227]

Pathway: peptidoglycan biosynthesis (cell wall biogenesis) in Flagellimonas alvinocaridis.
